# Valine, leucine and isoleucine biosynthesis - Adelges cooleyi (spruce gall adelgid)
KEGG pathway acoo00290
Organism: Adelges cooleyi (spruce gall adelgid) (Eukaryotes > Animals > Insects > other Insecta)
Genes are placed on KEGG's reference pathway by orthology. The organism may not use every step.
Class: Metabolism > Amino acid metabolism

Reactions:
- 3-Methyl-2-oxobutanoic acid => L-Valine. L-Valine + 2-Oxoglutarate <=> 3-Methyl-2-oxobutanoic acid + L-Glutamate (R01214, EC 2.6.1.42). Catalysed by branched-chain amino acid aminotransferase: Bcat (126846754).
- (S)-3-Methyl-2-oxopentanoic acid => L-Isoleucine. L-Isoleucine + 2-Oxoglutarate <=> (S)-3-Methyl-2-oxopentanoic acid + L-Glutamate (R02199, EC 2.6.1.42). Catalysed by branched-chain amino acid aminotransferase: Bcat.
- L-Threonine => 2-Oxobutanoate. L-Threonine <=> 2-Oxobutanoate + Ammonia (R00996, EC 4.3.1.19). Catalysed by threonine dehydratase: 126839484.
- L-Leucine <=> 4-Methyl-2-oxopentanoate. L-Leucine + 2-Oxoglutarate <=> 4-Methyl-2-oxopentanoate + L-Glutamate (R01090, EC 2.6.1.42). Catalysed by branched-chain amino acid aminotransferase: Bcat.
